MapMan bin: Cell cycle organisation > cytokinesis > endoplasmic reticulum (ER) reorganisation > ER-associated protein (Reticulon)
Species: Saccharum spontaneum
Database: MapMan bin assignment (PLAZA 5.0)
Identifier: 13.4.5.1
Parent bin: Cell cycle organisation > cytokinesis > endoplasmic reticulum (ER) reorganisation

Genes assigned to this bin (44):
- Sspon.01G0012390-2B
- Sspon.01G0012390-3C
- Sspon.01G0012390-4D
- Sspon.02G0024310-1P
- Sspon.02G0024310-2B
- Sspon.02G0024310-3C
- Sspon.03G0002570-1A
- Sspon.03G0002570-2B
- Sspon.03G0002570-3D
- Sspon.03G0006980-1A
- Sspon.03G0006980-1P
- Sspon.03G0006980-2B
- Sspon.03G0006980-2P
- Sspon.03G0006980-3C
- Sspon.03G0006980-3P
- Sspon.03G0006980-4D
- Sspon.03G0006980-4P
- Sspon.03G0008540-1A
- Sspon.03G0008540-1P
- Sspon.03G0008540-2C
- Sspon.03G0020220-1A
- Sspon.03G0020220-2B
- Sspon.03G0020220-3C
- Sspon.03G0024540-1A
- Sspon.03G0024540-1P
- Sspon.03G0024540-2B
- Sspon.03G0024540-3C
- Sspon.03G0024550-3D
- Sspon.04G0013710-1A
- Sspon.04G0013710-1P
- Sspon.04G0013710-1T
- Sspon.04G0013710-2C
- Sspon.04G0013710-3D
- Sspon.05G0001310-1A
- Sspon.05G0001310-1P
- Sspon.05G0001310-2D
- Sspon.07G0000230-1A
- Sspon.07G0000230-2C
- Sspon.07G0003630-1A
- Sspon.07G0003630-1P
- Sspon.08G0008320-1A
- Sspon.08G0008320-2B
- Sspon.08G0008320-3C
- Sspon.08G0008320-4D
